# Nucleotide excision repair - Treponema primitia
KEGG pathway tpi03420
Organism: Treponema primitia (Prokaryotes > Bacteria > Spirochaetota > Treponema)
Genes are placed on KEGG's reference pathway by orthology. The organism may not use every step.
Class: Genetic Information Processing > Replication and repair

[Genes]
  mfd (TREPR_1911): transcription-repair coupling factor [K03723; EC 5.6.2.4]
  uvrA (TREPR_2582): excinuclease ABC, A subunit [K03701]
  uvrB (TREPR_0648): excinuclease ABC, B subunit [K03702]
  uvrC (TREPR_1101): excinuclease ABC, C subunit [K03703]
  TREPR_1192: ATP-dependent DNA helicase PcrA [K03657; EC 5.6.2.4]
  TREPR_1617: helicase, UvrD/Rep family [K03657; EC 5.6.2.4]
  TREPR_3060: DNA-directed DNA polymerase [K02335; EC 2.7.7.7]
  ligA (TREPR_2640): DNA ligase (NAD(+)) [K01972; EC 6.5.1.2]
  TREPR_2945: DNA or RNA helicase of superfamily II [K10843; EC 5.6.2.4]
